Chorismate biosynthesis in Acidianus sulfidivorans JP7

Class: Metabolic intermediate biosynthesis. Proteins placed by automatic annotation (unreviewed entries).

Sub-pathway: chorismate from D-erythrose 4-phosphate and phosphoenolpyruvate
Step 2 of 7: 3-dehydroquinate synthase (EC 4.2.3.4). Genes: aroB (DFR86_08855, A0A2U9INS4)
  7-phospho-2-dehydro-3-deoxy-D-arabino-heptonate = 3-dehydroquinate + phosphate [RHEA:21968]
Step 3 of 7: 3-dehydroquinate dehydratase (EC 4.2.1.10). Genes: aroD (DFR86_08830, A0A2U9INR4)
  3-dehydroquinate = 3-dehydroshikimate + H2O [RHEA:21096]
Step 4 of 7: shikimate dehydrogenase (NADP(+)) (EC 1.1.1.25). Genes: aroE (DFR86_08850, A0A2U9INQ3)
  shikimate + NADP(+) = 3-dehydroshikimate + NADPH + H(+) [RHEA:17737]
Step 5 of 7: shikimate kinase (EC 2.7.1.71). Genes: aroK (DFR86_08840, A0A2U9INQ2)
  shikimate + ATP = 3-phosphoshikimate + ADP + H(+) [RHEA:13121]
Step 6 of 7: 3-phosphoshikimate 1-carboxyvinyltransferase (EC 2.5.1.19). Genes: aroA (DFR86_08835, A0A2U9INQ8)
  3-phosphoshikimate + phosphoenolpyruvate = 5-O-(1-carboxyvinyl)-3-phosphoshikimate + phosphate [RHEA:21256]
Step 7 of 7: chorismate synthase (EC 4.2.3.5). Genes: aroC (DFR86_08845, A0A2U9INU1)
  5-O-(1-carboxyvinyl)-3-phosphoshikimate = chorismate + phosphate [RHEA:21020]
